D-tagatose 6-phosphate degradation in Brevibacillus fluminis

Class: Carbohydrate metabolism. Proteins placed by automatic annotation (unreviewed entries).

Sub-pathway: D-glyceraldehyde 3-phosphate and glycerone phosphate from D-tagatose 6-phosphate
Step 1 of 2: tagatose-6-phosphate kinase (EC 2.7.1.144). Genes: pfkB (EDM56_27670, A0A3M8CWL2), EDM56_15975 (A0A3M8DJ73)
  D-tagatofuranose 6-phosphate + ATP = D-tagatofuranose 1,6-bisphosphate + ADP + H(+) [RHEA:12420]
